Isopentenyl diphosphate biosynthesis via DXP pathway in Gillisella taibaishanensis

Class: Isoprenoid biosynthesis. Proteins placed by automatic annotation (unreviewed entries).

Sub-pathway: isopentenyl diphosphate from 1-deoxy-D-xylulose 5-phosphate
Step 1 of 6: 1-deoxy-D-xylulose-5-phosphate reductoisomerase (EC 1.1.1.267). Genes: dxr (BJF91_00565, A0A1Q9A1S4)
  2-C-methyl-D-erythritol 4-phosphate + NADP(+) = 1-deoxy-D-xylulose 5-phosphate + NADPH + H(+) [RHEA:13717]
Step 3 of 6: 4-(cytidine 5'-diphospho)-2-C-methyl-D-erythritol kinase (EC 2.7.1.148). Genes: ispE (BJF91_22830, A0A1Q9AA94)
  4-CDP-2-C-methyl-D-erythritol + ATP = 4-CDP-2-C-methyl-D-erythritol 2-phosphate + ADP + H(+) [RHEA:18437]
Step 4 of 6: 2-C-methyl-D-erythritol 2,4-cyclodiphosphate synthase (EC 4.6.1.12); 2-C-methyl-D-erythritol 4-phosphate cytidylyltransferase (EC 2.7.7.60). Genes: ispDF (BJF91_09035, A0A1Q9A1B3)
  4-CDP-2-C-methyl-D-erythritol 2-phosphate = 2-C-methyl-D-erythritol 2,4-cyclic diphosphate + CMP [RHEA:23864]
  2-C-methyl-D-erythritol 4-phosphate + CTP + H(+) = 4-CDP-2-C-methyl-D-erythritol + diphosphate [RHEA:13429]
Step 5 of 6: (E)-4-hydroxy-3-methylbut-2-enyl-diphosphate synthase (flavodoxin) (EC 1.17.7.3). Genes: ispG (BJF91_01540, A0A1Q9A2B7)
  (2E)-4-hydroxy-3-methylbut-2-enyl diphosphate + oxidized [flavodoxin] + H2O + 2 H(+) = 2-C-methyl-D-erythritol 2,4-cyclic diphosphate + reduced [flavodoxin] [RHEA:43604]
Step 6 of 6: 4-hydroxy-3-methylbut-2-enyl diphosphate reductase (EC 1.17.7.4). Genes: ispH (BJF91_23325, A0A1Q9AAX1)
  dimethylallyl diphosphate + 2 oxidized [2Fe-2S]-[ferredoxin] + H2O = (2E)-4-hydroxy-3-methylbut-2-enyl diphosphate + 2 reduced [2Fe-2S]-[ferredoxin] + 2 H(+) [RHEA:24825]
  isopentenyl diphosphate + 2 oxidized [2Fe-2S]-[ferredoxin] + H2O = (2E)-4-hydroxy-3-methylbut-2-enyl diphosphate + 2 reduced [2Fe-2S]-[ferredoxin] + 2 H(+) [RHEA:24488]
